Cofactor and Prosthetic Group Biosynthesis in Demequina flava NBRC 105854
Subsystem of EMBL GEMs Demequina flava NBRC 105854, a genome-scale metabolic model of Demequina flava NBRC 105854. It holds 106 reactions and 85 genes.
The model file names no subsystems; reactions are grouped by the subsystem or pathway that their identifiers have in BiGG, VMH, KEGG or MetaCyc, so a group may be only a fragment of its pathway.

- Chorismate + L-Glutamine -> 4-amino-4-deoxychorismate + L-Glutamate in the cytosol. 4-amino-4-deoxychorismate synthase (EC 2.6.1.85), encoded by WP_061961310.1 and WP_061962203.1.
- 4-amino-4-deoxychorismate -> 4-Aminobenzoate + H+ + Pyruvate in the cytosol. 4-aminobenzoate synthase (EC 4.1.3.38), encoded by WP_061962171.1 or WP_061962202.1.
- 4-Aminobenzoate + 6-hydroxymethyl-dihydropterin pyrophosphate -> Dihydropteroate + Diphosphate in the cytosol. Dihydropteroate synthase (EC 2.5.1.15), encoded by WP_061961942.1.
- ATP + Dihydropteroate + L-Glutamate -> ADP + 7,8-Dihydrofolate + H+ + Phosphate in the cytosol. Dihydrofolate synthase (EC 6.3.2.17), encoded by WP_061960474.1.
- 7,8-Dihydrofolate + H+ + Nicotinamide adenine dinucleotide phosphate - reduced <-> Nicotinamide adenine dinucleotide phosphate + 5,6,7,8-Tetrahydrofolate in the cytosol. Dihydrofolate reductase (EC 1.5.1.3), encoded by WP_061960407.1.
- Glyceraldehyde 3-phosphate + H+ + Pyruvate -> CO2 + 1-deoxy-D-xylulose 5-phosphate in the cytosol. 1-deoxy-D-xylulose 5-phosphate synthase (EC 2.2.1.7), encoded by WP_061962214.1.
- 1-deoxy-D-xylulose 5-phosphate + H+ + Nicotinamide adenine dinucleotide phosphate - reduced -> 2-C-methyl-D-erythritol 4-phosphate + Nicotinamide adenine dinucleotide phosphate in the cytosol. 1-deoxy-D-xylulose reductoisomerase (EC 1.1.1.267), encoded by WP_061960433.1.
- 2-C-methyl-D-erythritol 4-phosphate + CTP + H+ -> 4-(cytidine 5'-diphospho)-2-C-methyl-D-erythritol + Diphosphate in the cytosol. 2-C-methyl-D-erythritol 4-phosphate cytidylyltransferase (EC 2.7.7.60), encoded by WP_061961589.1.
- 4-(cytidine 5'-diphospho)-2-C-methyl-D-erythritol + ATP -> 2-phospho-4-(cytidine 5'-diphospho)-2-C-methyl-D-erythritol + ADP + H+ in the cytosol. 4-(cytidine 5'-diphospho)-2-C-methyl-D-erythritol kinase (EC 2.7.1.148), encoded by WP_061961645.1.
- 2-phospho-4-(cytidine 5'-diphospho)-2-C-methyl-D-erythritol -> 2-C-methyl-D-erythritol 2,4-cyclodiphosphate + CMP in the cytosol. 2-C-methyl-D-erythritol 2,4-cyclodiphosphate synthase (EC 4.6.1.12), encoded by WP_061961590.1.
- 2-C-methyl-D-erythritol 2,4-cyclodiphosphate + Nicotinamide adenine dinucleotide - reduced -> 1-hydroxy-2-methyl-2-(E)-butenyl 4-diphosphate + H2O + Nicotinamide adenine dinucleotide in the cytosol. 2C-methyl-D-erythritol 2,4 cyclodiphosphate dehydratase, encoded by WP_061960431.1.
- H+ + 1-hydroxy-2-methyl-2-(E)-butenyl 4-diphosphate + Nicotinamide adenine dinucleotide - reduced -> Dimethylallyl diphosphate + H2O + Nicotinamide adenine dinucleotide in the cytosol. 1-hydroxy-2-methyl-2-(E)-butenyl 4-diphosphate reductase (dmpp) (EC 1.17.1.2), encoded by WP_061960793.1 or WP_061962048.1.
- Dimethylallyl diphosphate + Isopentenyl diphosphate -> Geranyl diphosphate + Diphosphate in the cytosol. Dimethylallyltranstransferase (EC 2.5.1.1), encoded by WP_061961020.1 or WP_061961314.1 or WP_061962239.1.
- Geranyl diphosphate + Isopentenyl diphosphate -> Farnesyl diphosphate + Diphosphate in the cytosol. Geranyltranstransferase (EC 2.5.1.10), encoded by WP_061961020.1 or WP_061961689.1.
- Farnesyl diphosphate + H2O + Protoheme -> Heme O + Diphosphate in the cytosol. Heme O synthase (EC 2.5.1.-), no gene assigned.
- Farnesyl diphosphate + 5 Isopentenyl diphosphate -> All-trans-Octaprenyl diphosphate + 5 Diphosphate in the cytosol. Octaprenyl pyrophosphate synthase (EC 2.5.1.90), encoded by WP_061961020.1.
- 1,4-Dihydroxy-2-naphthoate + All-trans-Octaprenyl diphosphate -> 2-Demethylmenaquinone 8 + CO2 + H+ + Diphosphate in the cytosol. 1,4-dihydroxy-2-naphthoate octaprenyltransferase, encoded by WP_061961049.1.
- 2-Demethylmenaquinone 8 + S-Adenosyl-L-methionine -> S-Adenosyl-L-homocysteine + H+ + Menaquinone 8 in the cytosol. S-adenosylmethione:2-demethylmenaquinone methyltransferase, encoded by WP_061962337.1 or WP_061962516.1.
- L-Aspartate + Menaquinone 8 -> H+ + Iminoaspartate + Menaquinol 8 in the cytosol. L-aspartate oxidase, encoded by WP_061961575.1.
- Dihydroxyacetone phosphate + Iminoaspartate -> 2 H2O + Phosphate + Quinolinate in the cytosol. Quinolinate synthase (EC 2.5.1.72), encoded by WP_082096250.1.
- 2 H+ + 5-Phospho-alpha-D-ribose 1-diphosphate + Quinolinate -> CO2 + Nicotinate D-ribonucleotide + Diphosphate in the cytosol. Nicotinate-nucleotide diphosphorylase (carboxylating) (EC 2.4.2.19), encoded by WP_061961944.1.
- H+ + 1-hydroxy-2-methyl-2-(E)-butenyl 4-diphosphate + Nicotinamide adenine dinucleotide - reduced -> H2O + Isopentenyl diphosphate + Nicotinamide adenine dinucleotide in the cytosol. 1-hydroxy-2-methyl-2-(E)-butenyl 4-diphosphate reductase (ipdp) (EC 1.17.1.2), encoded by WP_061960793.1 or WP_061962048.1.
- 1-deoxy-D-xylulose 5-phosphate + Nicotinamide adenine dinucleotide + O-Phospho-4-hydroxy-L-threonine -> CO2 + H+ + 2 H2O + Nicotinamide adenine dinucleotide - reduced + Pyridoxine 5'-phosphate + Phosphate in the cytosol. Pyridoxine 5'-phosphate synthase, no gene assigned.
- O2 + Pyridoxine 5'-phosphate -> Hydrogen peroxide + Pyridoxal 5'-phosphate in the cytosol. Pyridoxine 5'-phosphate oxidase (EC 1.4.3.5), encoded by WP_082096264.1.
- D-Alanine + Pyridoxal 5'-phosphate -> Pyridoxamine 5'-phosphate + Pyruvate in the cytosol. D-alanine transaminase, no gene assigned.
- H2O + O2 + Pyridoxamine 5'-phosphate -> Hydrogen peroxide + Ammonium + Pyridoxal 5'-phosphate in the cytosol. Pyridoxamine 5'-phosphate oxidase (EC 1.4.3.5), encoded by WP_082096264.1.
- ATP + L-Glutamate + TRNA (Glu) -> AMP + L-Glutamyl-tRNA(Glu) + Diphosphate in the cytosol. Glutamyl-tRNA synthetase (EC 6.1.1.24), no gene assigned.
- L-Glutamyl-tRNA(Glu) + H+ + Nicotinamide adenine dinucleotide phosphate - reduced -> L-Glutamate 1-semialdehyde + Nicotinamide adenine dinucleotide phosphate + TRNA (Glu) in the cytosol. Glutamyl-tRNA reductase (EC 1.2.1.70), encoded by WP_061961696.1.
- L-Glutamate 1-semialdehyde <-> 5-Amino-4-oxopentanoate in the cytosol. Glutamate-1-semialdehyde aminotransferase (EC 5.4.3.8), encoded by WP_061962419.1.
- 2 5-Amino-4-oxopentanoate -> H+ + 2 H2O + Porphobilinogen in the cytosol. Porphobilinogen synthase (EC 4.2.1.24), encoded by WP_061962420.1.
- H2O + 4 Porphobilinogen -> Hydroxymethylbilane + 4 Ammonium in the cytosol. Hydroxymethylbilane synthase (EC 4.3.1.8), encoded by WP_061962422.1.
- Hydroxymethylbilane -> H2O + Uroporphyrinogen III in the cytosol. Uroporphyrinogen-III synthase (EC 4.2.1.75), encoded by WP_061962421.1.
- 2 S-Adenosyl-L-methionine + Uroporphyrinogen III -> 2 S-Adenosyl-L-homocysteine + Dihydrosirohydrochlorin + H+ in the cytosol. Uroporphyrinogen methyltransferase (EC 2.1.1.107), encoded by WP_061962412.1.
- Dihydrosirohydrochlorin + Nicotinamide adenine dinucleotide -> H+ + Nicotinamide adenine dinucleotide - reduced + Sirohydrochlorin in the cytosol. Sirohydrochlorin dehydrogenase (NAD) (EC 1.3.1.76), encoded by WP_061962412.1.
- Fe2+ + Sirohydrochlorin -> 3 H+ + Siroheme in the cytosol. Sirohydrochlorin ferrochelatase (EC 4.99.1.4), encoded by WP_061962412.1.
- Dihydrosirohydrochlorin + Nicotinamide adenine dinucleotide -> H+ + Nicotinamide adenine dinucleotide - reduced + Sirohydrochlorin 2 in the cytosol. SHCHD3, encoded by WP_061962412.1.
- 4 H+ + Uroporphyrinogen III -> 4 CO2 + Coproporphyrinogen III in the cytosol. Uroporphyrinogen decarboxylase (uroporphyrinogen III) (EC 4.1.1.37), encoded by WP_061961697.1.
- Coproporphyrinogen III + 2 H+ + O2 -> 2 CO2 + 2 H2O + Protoporphyrinogen IX in the cytosol. Coproporphyrinogen oxidase (O2 required) (EC 1.3.3.3), encoded by WP_061962385.1.
- 1.5 O2 + Protoporphyrinogen IX -> 3 H2O + Protoporphyrin in the cytosol. Protoporphyrinogen oxidase (aerobic) (EC 1.3.3.4), encoded by WP_061961698.1 or WP_082096202.1.
- Fe2+ + Protoporphyrin -> 2 H+ + Protoheme in the cytosol. Ferrochelatase (EC 4.99.1.1), encoded by WP_061961700.1.
- L-Glutamate + 2-Oxo-3-hydroxy-4-phosphobutanoate <-> 2-Oxoglutarate + O-Phospho-4-hydroxy-L-threonine in the cytosol. O-Phospho-4-hydroxy-L-threonine:2-oxoglutarate aminotransferase (EC 2.6.1.52), encoded by WP_061961610.1.
- 2-Oxoglutarate + H+ + Thiamine diphosphate -> CO2 + Succinate semialdehyde-thiamin diphosphate anion in the cytosol. 2-oxoglutarate decarboxylase (EC 4.1.1.71), encoded by WP_061961040.1.
- Isochorismate + Succinate semialdehyde-thiamin diphosphate anion -> 2-Succinyl-6-hydroxy-2,4-cyclohexadiene-1-carboxylate + Pyruvate + Thiamine diphosphate in the cytosol. 2-succinyl-6-hydroxy-2,4-cyclohexadiene 1-carboxylate synthase, encoded by WP_061961040.1.
- 2-Succinyl-6-hydroxy-2,4-cyclohexadiene-1-carboxylate -> H2O + O-Succinylbenzoate in the cytosol. O-succinylbenzoate-CoA synthase (EC 4.2.1.113), encoded by WP_061961041.1 or WP_061961838.1.
- ATP + Coenzyme A + O-Succinylbenzoate -> AMP + Diphosphate + O-Succinylbenzoyl-CoA in the cytosol. O-succinylbenzoate-CoA ligase (EC 6.2.1.26), encoded by WP_061961047.1.
- O-Succinylbenzoyl-CoA -> Coenzyme A + 1,4-Dihydroxy-2-naphthoate in the cytosol. Naphthoate synthase (EC 4.1.3.36), encoded by WP_061961042.1.
- H2O + Thiamine diphosphate -> H+ + Phosphate + Thiamin monophosphate in the cytosol. Thiamin pyrophosphatase (EC 3.6.1.15), encoded by WP_061961273.1.
- ATP + Thiamin monophosphate -> ADP + Thiamine diphosphate in the cytosol. Thiamine-phosphate kinase (EC 2.7.4.16), encoded by WP_082096302.1.
- H2O + O-Phospho-4-hydroxy-L-threonine -> 4-Hydroxy-L-threonine + Phosphate in the cytosol. 4-Hydroxy-L-threonine synthase (EC 4.2.3.1), encoded by WP_061961769.1.
- 4-Hydroxy-L-threonine + ATP -> ADP + H+ + O-Phospho-4-hydroxy-L-threonine in the cytosol. 4-Hydroxy-L-threonine kinase (EC 2.7.1), no gene assigned.
- 5-Amino-6-(5'-phosphoribosylamino)uracil + H+ + Nicotinamide adenine dinucleotide phosphate - reduced -> 5-Amino-6-(5'-phosphoribitylamino)uracil + Nicotinamide adenine dinucleotide phosphate in the cytosol. 5-amino-6-(5-phosphoribosylamino)uracil reductase (EC 1.1.1.193), no gene assigned.
- 5-Amino-6-(5'-phosphoribitylamino)uracil + H2O -> 4-(1-D-Ribitylamino)-5-aminouracil + Phosphate in the cytosol. Pyrimidine phosphatase (EC 3.1.3.-), no gene assigned.
- 4-(1-D-Ribitylamino)-5-aminouracil + 3,4-dihydroxy-2-butanone 4-phosphate -> 6,7-Dimethyl-8-(1-D-ribityl)lumazine + 2 H2O + Phosphate in the cytosol. Riboflavin synthase (EC 2.5.1.78), encoded by WP_061962133.1 and WP_061962135.1.
- 2 6,7-Dimethyl-8-(1-D-ribityl)lumazine -> 4-(1-D-Ribitylamino)-5-aminouracil + Riboflavin in the cytosol. Riboflavin synthase (EC 2.5.1.9), encoded by WP_061962135.1 or (WP_061962133.1 and WP_061962135.1).
- ATP + Riboflavin -> ADP + FMN + H+ in the cytosol. Riboflavin kinase (EC 2.7.1.26), encoded by WP_061960423.1 or WP_082096333.1.
- ATP + FMN + H+ -> Flavin adenine dinucleotide oxidized + Diphosphate in the cytosol. FMN adenylyltransferase (EC 2.7.7.2), encoded by WP_061960423.1.
- L-Aspartate + H+ -> Beta-Alanine + CO2 in the cytosol. Aspartate 1-decarboxylase (EC 4.1.1.15), encoded by WP_061961880.1 or WP_061961943.1.
- Beta-Alanine + ATP + (R)-Pantoate -> AMP + H+ + (R)-Pantothenate + Diphosphate in the cytosol. Pantothenate synthase (EC 6.3.2.1), encoded by WP_061961574.1.
- ATP + (R)-Pantothenate -> D-4'-Phosphopantothenate + ADP + H+ in the cytosol. Pantothenate kinase (EC 2.7.1.33), encoded by WP_061960941.1.
- D-4'-Phosphopantothenate + CTP + L-Cysteine -> N-((R)-4-Phosphopantothenoyl)-L-cysteine + CMP + H+ + Diphosphate in the cytosol. Phosphopantothenate-cysteine ligase (EC 6.3.2.5), encoded by WP_061962143.1.
- N-((R)-4-Phosphopantothenoyl)-L-cysteine + H+ -> CO2 + Pantetheine 4'-phosphate in the cytosol. Phosphopantothenoylcysteine decarboxylase (EC 4.1.1.36), encoded by WP_061962143.1.
- ATP + H+ + Pantetheine 4'-phosphate -> Dephospho-CoA + Diphosphate in the cytosol. Pantetheine-phosphate adenylyltransferase (EC 2.7.7.3), encoded by WP_061962468.1.
- ATP + Dephospho-CoA -> ADP + Coenzyme A + H+ in the cytosol. Dephospho-CoA kinase (EC 2.7.1.24), encoded by WP_061962049.1.
- L-Aspartate + Ubiquinone-8 -> H+ + Iminoaspartate + Ubiquinol-8 in the cytosol. L-aspartate oxidase, encoded by WP_061961575.1.
- L-Aspartate + Fumarate -> H+ + Iminoaspartate + Succinate in the cytosol. L-aspartate oxidase (EC 1.5.99), encoded by WP_061961575.1.
- L-Aspartate + O2 -> H+ + Hydrogen peroxide + Iminoaspartate in the cytosol. L-aspartate oxidase (EC 1.4.3.16), encoded by WP_061961575.1.
- GTP + H2O -> Cyclic pyranopterin monophosphate + Diphosphate in the cytosol. Cyclic pyranopterin monophosphate synthase (EC 4.1.99.18), encoded by WP_061962400.1 and WP_061962407.1.
- Cyclic pyranopterin monophosphate + Cu2+ + 2 MoaD Protein with thiocarboxylate -> 5 H+ + 2 MoaD Protein with carboxylate + Molybdopterin in the cytosol. Molybdopterin synthase, no gene assigned.
- ATP + H+ + MoaD Protein with carboxylate -> MoaD Protein with bound AMP + Diphosphate in the cytosol. Molybdopterin synthase sulfurylase, encoded by WP_082096288.1.
- IscS with bound sulfur + MoaD Protein with bound AMP + Nicotinamide adenine dinucleotide - reduced -> AMP + IscS sulfur acceptor protein + MoaD Protein with thiocarboxylate + Nicotinamide adenine dinucleotide in the cytosol. MoaD sulfuration (nadh, assumed), no gene assigned.
- L-Cysteine + IscS sulfur acceptor protein -> L-Alanine + IscS with bound sulfur in the cytosol. ISC Cysteine desulfuration, encoded by WP_061961822.1.
- ATP + H+ + Molybdopterin -> Adenylated molybdopterin + Diphosphate in the cytosol. Molybdopterin adenylyltransferase (EC 2.7.7.75), encoded by WP_061962398.1.
- Molybdenum cofactor + Adenylated molybdopterin -> AMP + Bis-molybdenum cofactor + Cu2+ in the cytosol. Bis-molybdenum cofactor synthase, encoded by WP_061962408.1.
- Bis-molybdenum cofactor + GTP + H+ -> Bis-molybdopterin mono-guanine dinucleotide + Diphosphate in the cytosol. Bis-molybdopterin guanine dinucleotide synthase (single GDP), encoded by WP_082096286.1.
- Bis-molybdopterin mono-guanine dinucleotide + GTP + H+ -> Bis-molybdopterin guanine dinucleotide + Diphosphate in the cytosol. Bis-molybdopterin guanine dinucleotide synthase, encoded by WP_082096286.1.
- 2 H+ + Molybdate + Adenylated molybdopterin -> AMP + Cu2+ + H2O + Molybdenum cofactor in the cytosol. Molybdenum cofactor synthase, encoded by WP_061962408.1.
- D-Ribulose 5-phosphate -> 3,4-dihydroxy-2-butanone 4-phosphate + Formate + H+ in the cytosol. 3,4-Dihydroxy-2-butanone-4-phosphate synthase (EC 4.1.99.12), no gene assigned.
- D-Erythrose 4-phosphate + H2O + Nicotinamide adenine dinucleotide <-> 4-Phospho-D-erythronate + 2 H+ + Nicotinamide adenine dinucleotide - reduced in the cytosol. Erythrose 4-phosphate dehydrogenase (EC 1.2.1.72), no gene assigned.
- 4-Phospho-D-erythronate + Nicotinamide adenine dinucleotide <-> H+ + Nicotinamide adenine dinucleotide - reduced + 2-Oxo-3-hydroxy-4-phosphobutanoate in the cytosol. Erythronate 4-phosphate (4per) dehydrogenase (EC 1.1.1.290), no gene assigned.
- Flavin adenine dinucleotide oxidized + H+ + Nicotinamide adenine dinucleotide - reduced -> Flavin adenine dinucleotide reduced + Nicotinamide adenine dinucleotide in the cytosol. FAD reductase (EC 1.5.1.45), encoded by WP_061961487.1 or WP_082096039.1.
- Flavin adenine dinucleotide reduced + 2 Fe3+ -> Flavin adenine dinucleotide oxidized + 2 Fe2+ + 2 H+ in the cytosol. Fe(III) reduction, no gene assigned.
- ATP + GDP -> AMP + H+ + Guanosine 3',5'-bis(diphosphate) in the cytosol. GDP diphosphokinase (EC 2.7.6.5), no gene assigned.
- H2O + Guanosine 3',5'-bis(diphosphate) -> GDP + Diphosphate in the cytosol. Guanosine-3',5'-bis(diphosphate) 3'-diphosphatase (EC 3.1.7.2), encoded by WP_061961673.1.
- Oxidized glutathione + H+ + Nicotinamide adenine dinucleotide phosphate - reduced <-> 2 Reduced glutathione + Nicotinamide adenine dinucleotide phosphate in the cytosol. Glutathione oxidoreductase (EC 1.8.1.7), no gene assigned.
- GTP + H2O -> 2-Amino-4-hydroxy-6-(erythro-1,2,3-trihydroxypropyl)dihydropteridine triphosphate + Formate + H+ in the cytosol. GTP cyclohydrolase I (EC 3.5.4.16), encoded by WP_061961568.1.
- 2-Amino-4-hydroxy-6-(erythro-1,2,3-trihydroxypropyl)dihydropteridine triphosphate + H2O -> Dihydroneopterin monophosphate + H+ + Diphosphate in the cytosol. Dihydroneopterin triphosphate pyrophosphatase (EC 3.6.1.67), encoded by WP_061960350.1 or WP_061961352.1 or WP_061962575.1.
- Dihydroneopterin monophosphate + H2O -> Dihydroneopterin + Phosphate in the cytosol. Dihydroneopterin monophosphate dephosphorylase (EC 3.6.1.-), encoded by WP_061960350.1 or WP_061960607.1.
- Dihydroneopterin <-> 6-hydroxymethyl dihydropterin + Glycolaldehyde in the cytosol. Dihydroneopterin aldolase reversible (EC 4.1.2.25), encoded by WP_082096084.1.
- 6-hydroxymethyl dihydropterin + ATP -> 6-hydroxymethyl-dihydropterin pyrophosphate + AMP + H+ in the cytosol. 6-hydroxymethyl-dihydropterin pyrophosphokinase (EC 2.7.6.3), encoded by WP_082096084.1.
- ATP + GTP -> AMP + Guanosine 3'-diphosphate 5'-triphosphate + H+ in the cytosol. GTP diphosphokinase (EC 2.7.6.5), encoded by WP_061962182.1 or WP_061962312.1 or WP_082096055.1.
- Guanosine 3'-diphosphate 5'-triphosphate + H2O -> GTP + Diphosphate in the cytosol. Guanosine 3'-diphosphate 5'-triphosphate 3'-diphosphatase (EC 3.1.7.2), encoded by WP_061961673.1.
- 4-Methyl-5-(2-hydroxyethyl)-thiazole + ATP -> 4-Methyl-5-(2-phosphoethyl)-thiazole + ADP + H+ in the cytosol. Hydroxyethylthiazole kinase (EC 2.7.1.50), encoded by WP_061961487.1.
- 2-Methyl-4-amino-5-hydroxymethylpyrimidine diphosphate + 4-Methyl-5-(2-phosphoethyl)-thiazole + H+ -> Diphosphate + Thiamin monophosphate in the cytosol. Thiamine-phosphate diphosphorylase (EC 2.5.1.3), no gene assigned.
- 4-Amino-5-hydroxymethyl-2-methylpyrimidine + ATP -> 4-Amino-2-methyl-5-phosphomethylpyrimidine + ADP + H+ in the cytosol. Hydroxymethylpyrimidine kinase (ATP) (EC 2.7.1.49), encoded by WP_061961489.1.
- 4-Amino-2-methyl-5-phosphomethylpyrimidine + ATP -> 2-Methyl-4-amino-5-hydroxymethylpyrimidine diphosphate + ADP in the cytosol. Phosphomethylpyrimidine kinase (EC 2.7.4.7), encoded by WP_061961489.1.
- 2-Methyl-4-amino-5-hydroxymethylpyrimidine diphosphate + H2O -> 4-Amino-2-methyl-5-phosphomethylpyrimidine + H+ + Phosphate in the cytosol. 2-Methyl-4-amino-5-hydroxymethylpyrimidine diphosphatase, encoded by WP_061961273.1.
- Chorismate <-> Isochorismate in the cytosol. Isochorismate synthase (EC 5.4.4.2), encoded by WP_082096175.1.
- 3-Methyl-2-oxobutanoate + H2O + 5,10-Methylenetetrahydrofolate -> 2-Dehydropantoate + 5,6,7,8-Tetrahydrofolate in the cytosol. 3-methyl-2-oxobutanoate hydroxymethyltransferase (EC 2.1.2.11), encoded by WP_061962299.1.
- 2-Dehydropantoate + H+ + Nicotinamide adenine dinucleotide phosphate - reduced -> Nicotinamide adenine dinucleotide phosphate + (R)-Pantoate in the cytosol. 2-dehydropantoate 2-reductase (EC 1.1.1.169), encoded by WP_061962562.1.
- H2O + Nicotinamide adenine dinucleotide -> AMP + 2 H+ + NMN in the cytosol. NAD diphosphatase (EC 3.6.1.9), encoded by WP_061961837.1 or WP_082095963.1.
- ATP + H+ + NMN -> Nicotinamide adenine dinucleotide + Diphosphate in the cytosol. Nicotinamide-nucleotide adenylyltransferase (EC 2.7.7.18), no gene assigned.
- H2O + NMN -> H+ + Nicotinamide + Alpha-D-Ribose 5-phosphate in the cytosol. NMN nucleosidase (EC 3.2.2.14), no gene assigned.
- H2O + Nicotinamide -> Nicotinate + Ammonium in the cytosol. Nicotinamidase (EC 3.5.1.19), encoded by WP_082096037.1.
- ATP + Nicotinamide adenine dinucleotide -> ADP + H+ + Nicotinamide adenine dinucleotide phosphate in the cytosol. NAD kinase (EC 2.7.1.23), encoded by WP_082096214.1.
- ATP + Deamino-NAD+ + Ammonium -> AMP + H+ + Nicotinamide adenine dinucleotide + Diphosphate in the cytosol. NAD synthase (nh3) (EC 6.3.1.5), encoded by WP_061962298.1.
- ATP + Thiamin -> ADP + H+ + Thiamin monophosphate in the cytosol. Thiamine kinase (EC 2.7.1.89), no gene assigned.